Lipopolysaccharide biosynthesis - Thiomicrolovo zhangzhouensis
KEGG pathway tzh00540
Organism: Thiomicrolovo zhangzhouensis (Prokaryotes > Bacteria > Campylobacterota > Thiomicrolovo)
Genes are placed on KEGG's reference pathway by orthology. The organism may not use every step.
Only part of this genome's gene assignments is listed here.
Class: Metabolism > Glycan biosynthesis and metabolism

[KDO2-lipid A biosynthesis, Raetz pathway, LpxL-LpxM type (module M00060, partly present)]
Step 1: UDP-N-acetyl-alpha-D-glucosamine => UDP-3-O-(3-hydroxytetradecanoyl)-N-acetylglucosamine. Reaction R04567.
Step 2: UDP-3-O-(3-hydroxytetradecanoyl)-N-acetylglucosamine => UDP-3-O-(3-hydroxytetradecanoyl)-D-glucosamine. UDP-3-O-(3-hydroxytetradecanoyl)-N-acetylglucosamine + H2O <=> UDP-3-O-(3-hydroxytetradecanoyl)-D-glucosamine + Acetate (R04587, EC 3.5.1.108). Catalysed by UDP-3-O-[3-hydroxymyristoyl] N-acetylglucosamine deacetylase: lpxC (WCX18_09455).
Step 3: UDP-3-O-(3-hydroxytetradecanoyl)-D-glucosamine => UDP-2,3-bis(3-hydroxytetradecanoyl)glucosamine. UDP-3-O-(3-hydroxytetradecanoyl)-D-glucosamine + (3R)-3-Hydroxytetradecanoyl-[acyl-carrier protein] <=> UDP-2,3-bis(3-hydroxytetradecanoyl)glucosamine + Acyl-carrier protein (R04550, EC 2.3.1.191). Catalysed by UDP-3-O-[3-hydroxymyristoyl] glucosamine N-acyltransferase: lpxD (WCX18_04970), lpxD (WCX18_04975).
Step 4: UDP-2,3-bis(3-hydroxytetradecanoyl)glucosamine => Lipid X. UDP-2,3-bis(3-hydroxytetradecanoyl)glucosamine + H2O <=> UMP + Lipid X (R04549, EC 3.6.1.54). Catalysed by UDP-2,3-diacylglucosamine hydrolase: WCX18_10480.
Step 5: UDP-2,3-bis(3-hydroxytetradecanoyl)glucosamine + Lipid X => Lipid A disaccharide. UDP-2,3-bis(3-hydroxytetradecanoyl)glucosamine + Lipid X <=> UDP + Lipid A disaccharide (R04606, EC 2.4.1.182). Catalysed by lipid-A-disaccharide synthase: lpxB (WCX18_07010).
Step 6: Lipid A disaccharide => 2,3,2'3'-Tetrakis(3-hydroxytetradecanoyl)-D-glucosaminyl-1,6-beta-D-glucosamine 1,4'-bisphosphate. Reaction R04657.
Step 7: 2,3,2'3'-Tetrakis(3-hydroxytetradecanoyl)-D-glucosaminyl-1,6-beta-D-glucosamine 1,4'-bisphosphate => 3-Deoxy-D-manno-octulosonyl-lipid IV(A). 2,3,2'3'-Tetrakis(3-hydroxytetradecanoyl)-D-glucosaminyl-1,6-beta-D-glucosamine 1,4'-bisphosphate + CMP-3-deoxy-D-manno-octulosonate <=> 3-Deoxy-D-manno-octulosonyl-lipid IV(A) + CMP (R04658, EC 2.4.99.12). Catalysed by 3-deoxy-D-manno-octulosonic-acid transferase: waaA (WCX18_02475).
Step 8: 3-Deoxy-D-manno-octulosonyl-lipid IV(A) => KDO2-lipid IVA. 3-Deoxy-D-manno-octulosonyl-lipid IV(A) + CMP-3-deoxy-D-manno-octulosonate <=> KDO2-lipid IVA + CMP (R05074, EC 2.4.99.13). Catalysed by 3-deoxy-D-manno-octulosonic-acid transferase: waaA.
Step 9: KDO2-lipid IVA => Lauroyl-KDO2-lipid IV(A). Dodecanoyl-[acyl-carrier protein] + KDO2-lipid IVA <=> Lauroyl-KDO2-lipid IV(A) + Acyl-carrier protein (R05146, EC 2.3.1.241). Catalysed by Kdo2-lipid IVA lauroyltransferase/acyltransferase: WCX18_10000.
Step 10: Lauroyl-KDO2-lipid IV(A) => KDO2-lipid A. Reaction R05075.

[Further reactions]
- Octadecanoyl-[acyl-carrier protein] + H. pylori KDO2-lipid IVA <=> Stearoyl-KDO2-lipid IVA + Acyl-carrier protein (R12193, EC 2.3.1.-). Catalysed by Kdo2-lipid IVA lauroyltransferase/acyltransferase: WCX18_10000.
- 3-Deoxy-D-manno-octulosonyl-lipid IV(A) + CMP-3-deoxy-D-manno-octulosonate <=> Di[3-deoxy-D-manno-octulosonyl]-lipid IV(A) + CMP (R06285, EC 2.4.99.13). Catalysed by 3-deoxy-D-manno-octulosonic-acid transferase: waaA.

[Other genes on the map]
- waaF (WCX18_11220): lipopolysaccharide heptosyltransferase II [K02843; EC 2.4.99.24]
